S-adenosyl-L-methionine biosynthesis in Micromonospora pisi

Class: Amino-acid biosynthesis. Proteins placed by automatic annotation (unreviewed entries).

Sub-pathway: S-adenosyl-L-methionine from L-methionine
Step 1 of 1: methionine adenosyltransferase (EC 2.5.1.6). Genes: metK (BDK92_4762, A0A495JMW4), metK (BDK92_6095, A0A495JRV6)
  L-methionine + ATP + H2O = S-adenosyl-L-methionine + phosphate + diphosphate [RHEA:21080]
